Organism: Candidatus Nitrosomarinus catalina SPOT01, genome GCF_002156965.1 (Nitrososphaerota); 4 of 7 orthologous groups of one pathway present.

- NrdD, Anaerobic ribonucleoside-triphosphate reductase (COG1328; EC 1.1.98.6): NMSP_RS07555 (WP_086908434.1, 883 aa), NMSP_RS07560 (WP_086908435.1, 722 aa)
  a ribonucleoside 5'-triphosphate + formate + H(+) = a 2'-deoxyribonucleoside 5'-triphosphate + CO2 + H2O
- Dut2, Dimeric dUTPase (COG4508; EC 3.6.1.23): NMSP_RS08005 (WP_086908246.1, 114 aa)
  dUTP + H2O = dUMP + diphosphate + H(+)
- ThyX, Thymidylate synthase, FAD-dependent (COG1351; EC 2.1.1.148): NMSP_RS04695 (WP_192866137.1, 540 aa)
  dUMP + (6R)-5,10-methylene-5,6,7,8-tetrahydrofolate + NADPH + H(+) = dTMP + (6S)-5,6,7,8-tetrahydrofolate + NADP(+)
- Tmk, Thymidylate kinase (COG0125; EC 2.7.4.9): NMSP_RS07790 (WP_086908209.1, 200 aa)
  dTMP + ATP = dTDP + ADP
Not found in this genome: Dcd (COG0717), Dut (COG0756), ThyA (COG0207)

Pathway or system: Thymidylate biosynthesis.
